GMP biosynthesis in Myxococcus stipitatus DSM 14675

Class: Purine metabolism. Proteins placed by automatic annotation (unreviewed entries).

Sub-pathway: GMP from XMP (L-Gln route)
Step 1 of 1: GMP synthase (glutamine-hydrolyzing) (EC 6.3.5.2). Genes: guaA (MYSTI_04144, L7UG96)
  XMP + L-glutamine + ATP + H2O = GMP + L-glutamate + AMP + diphosphate + 2 H(+) [RHEA:11680]
